UDP-N-acetyl-alpha-D-glucosamine biosynthesis in Crucibulum laeve

Class: Nucleotide-sugar biosynthesis. Proteins placed by automatic annotation (unreviewed entries).

Sub-pathway: N-acetyl-alpha-D-glucosamine 1-phosphate from alpha-D-glucosamine 6-phosphate (route I)
Step 1 of 2: glucosamine-phosphate N-acetyltransferase (EC 2.3.1.4). Genes: BDQ12DRAFT_679478 (A0A5C3MH43)
  D-glucosamine 6-phosphate + acetyl-CoA = N-acetyl-D-glucosamine 6-phosphate + CoA + H(+) [RHEA:10292]
Step 2 of 2: phosphoacetylglucosamine mutase (EC 5.4.2.3). Genes: BDQ12DRAFT_430376 (A0A5C3M744)
  N-acetyl-alpha-D-glucosamine 1-phosphate = N-acetyl-D-glucosamine 6-phosphate [RHEA:23804]

Sub-pathway: alpha-D-glucosamine 6-phosphate from D-fructose 6-phosphate
Step 1 of 1: glutamine--fructose-6-phosphate transaminase (isomerizing) (EC 2.6.1.16). Genes: BDQ12DRAFT_684540 (A0A5C3LYU6)
  D-fructose 6-phosphate + L-glutamine = D-glucosamine 6-phosphate + L-glutamate [RHEA:13237]

Not placed at a step:
Other members. Genes: BDQ12DRAFT_194219 (A0A5C3MGG8)
